Organism: Pseudomonas rhizosphaerae. Proteins placed by automatic annotation (unreviewed entries).

Sub-pathway: D-ribose 5-phosphate from D-ribulose 5-phosphate (non-oxidative stage)
Step 1 of 1: ribose-5-phosphate isomerase (EC 5.3.1.6). Genes: rpiA (LT40_15540, A0A089YWD2)
  aldehydo-D-ribose 5-phosphate = D-ribulose 5-phosphate [RHEA:14657]

Sub-pathway: D-glyceraldehyde 3-phosphate and beta-D-fructose 6-phosphate from D-ribose 5-phosphate and D-xylulose 5-phosphate (non-oxidative stage)
Step 2 of 3: transaldolase (EC 2.2.1.2). Genes: tal (LT40_12285, A0A089YWI8)
  D-sedoheptulose 7-phosphate + D-glyceraldehyde 3-phosphate = D-erythrose 4-phosphate + beta-D-fructose 6-phosphate [RHEA:17053]

Sub-pathway: D-ribulose 5-phosphate from D-glucose 6-phosphate (oxidative stage)
Step 1 of 3: glucose-6-phosphate dehydrogenase (NADP(+)) (EC 1.1.1.49); glucose-6-phosphate dehydrogenase [NAD(P)(+)] (EC 1.1.1.363). Genes: zwf (LT40_03300, A0A089YJC8), zwf (LT40_11245, A0A089YU79)
  D-glucose 6-phosphate + NADP(+) = 6-phospho-D-glucono-1,5-lactone + NADPH + H(+) [RHEA:15841]
Step 2 of 3: 6-phosphogluconolactonase (EC 3.1.1.31). Genes: pgl (LT40_03305, A0A089YLQ2)
  6-phospho-D-glucono-1,5-lactone + H2O = 6-phospho-D-gluconate + H(+) [RHEA:12556]

Not placed at a step:
Other members. Genes: LT40_11250 (A0A089YNF2)

Pathway: pentose phosphate pathway (carbohydrate degradation) in Pseudomonas rhizosphaerae.
